# Acarbose and validamycin biosynthesis - Mycolicibacillus parakoreensis
KEGG pathway mpak00525
Organism: Mycolicibacillus parakoreensis (Prokaryotes > Bacteria > Actinomycetota > Mycolicibacillus)
The steps and any description are KEGG's general ones. This genome's genes are matched to them by orthology.
Only part of this genome's gene assignments is listed here.
Class: Metabolism > Biosynthesis of other secondary metabolites

Reactions
D-Glucose 1-phosphate => dTDP-glucose. dTTP + D-Glucose 1-phosphate <=> Diphosphate + dTDP-glucose (R02328, EC 2.7.7.24). Catalysed by glucose-1-phosphate thymidylyltransferase: rfbA (MIU77_17215).
dTDP-glucose => dTDP-4-oxo-6-deoxy-D-glucose. dTDP-glucose <=> dTDP-4-oxo-6-deoxy-D-glucose + H2O (R06513, EC 4.2.1.46). Catalysed by dTDP-glucose 4,6-dehydratase: rfbB (MIU77_14815).
